L-arginine biosynthesis in Sphingobacterium paucimobilis HER1398

Class: Amino-acid biosynthesis. Proteins placed by automatic annotation (unreviewed entries).

Sub-pathway: N(2)-acetyl-L-ornithine from L-glutamate
Step 2 of 4: acetylglutamate kinase (EC 2.7.2.8). Genes: argB (M472_07165, U2J0T8)
  N-acetyl-L-glutamate + ATP = N-acetyl-L-glutamyl 5-phosphate + ADP [RHEA:14629]
Step 3 of 4: N-acetyl-gamma-glutamyl-phosphate reductase (EC 1.2.1.38). Genes: argC (M472_19890, U2J7Y3)
  N-acetyl-L-glutamate 5-semialdehyde + phosphate + NADP(+) = N-acetyl-L-glutamyl 5-phosphate + NADPH + H(+) [RHEA:21588]

Sub-pathway: carbamoyl phosphate from bicarbonate
Step 1 of 1: carbamoyl-phosphate synthase (glutamine-hydrolyzing) (EC 6.3.5.5). Genes: carA (M472_12480, U2JAC4)
  hydrogencarbonate + L-glutamine + 2 ATP + H2O = carbamoyl phosphate + L-glutamate + 2 ADP + phosphate + 2 H(+) [RHEA:18633]
  L-glutamine + H2O = L-glutamate + NH4(+) [RHEA:15889]

Sub-pathway: L-arginine from L-ornithine and carbamoyl phosphate
Step 3 of 3: argininosuccinate lyase (EC 4.3.2.1). Genes: argH (M472_19625, U2JE60)
  2-(N(omega)-L-arginino)succinate = fumarate + L-arginine [RHEA:24020]

Not placed at a step:
Member: N-succinylornithine carbamoyltransferase (EC 2.1.3.11). Genes: argF' (M472_07160, U2J7D8)
  N(2)-succinyl-L-ornithine + carbamoyl phosphate = N(2)-succinyl-L-citrulline + phosphate + H(+) [RHEA:25884]
Other members. Genes: M472_19885 (U2JEB9)
